Organism: Rhodoluna lacicola MWH-Ta8, genome GCF_000699505.1 (Actinomycetota); 1 of 5 orthologous groups of one pathway present.

- Lpd, Dihydrolipoyl dehydrogenase (COG1249; EC 1.8.1.4): RHOLA_RS03355 (WP_038502339.1, 458 aa), RHOLA_RS05660 (WP_038503058.1, 472 aa)
  N(6)-[(R)-dihydrolipoyl]-L-lysyl-[protein] + NAD(+) = N(6)-[(R)-lipoyl]-L-lysyl-[protein] + NADH + H(+)
Not found in this genome: GcvP1 (COG0403), GcvP2 (COG1003), GcvT (COG0404), GcvH (COG0509)

Pathway or system: Glycine cleavage.
